Protein biosynthesis > ribosome biogenesis > large ribosomal subunit (LSU) > LSU proteome > component RPL35a
Lactuca sativa, MapMan bin assignment (PLAZA 5.0)

Identifier: 17.1.2.1.36
Parent bin: Protein biosynthesis > ribosome biogenesis > large ribosomal subunit (LSU) > LSU proteome

Genes assigned to this bin (4):
- Lsat_1_v5_gn_2_120360
- Lsat_1_v5_gn_8_14240
- Lsat_1_v5_gn_9_63160
- Lsat_1_v5_gn_3_58100
